MapMan bin: RNA biosynthesis > RNA polymerase III-dependent transcription > TFIIIf transcription factor heterodimer > small subunit
Species: Chlamydomonas reinhardtii
Database: MapMan bin assignment (PLAZA 5.0)
Identifier: 15.4.6.1
Parent bin: RNA biosynthesis > RNA polymerase III-dependent transcription > TFIIIf transcription factor heterodimer

Genes assigned to this bin (1):
- CHLRE_10g454650v5 (uncharacterized protein)
